Organism: Brachypodium distachyon

Inferred computationally, by protein orthology, from the curated rice pathway; names of forms and residue numbers follow that pathway's proteins.

Steps in order:

Step 1. Formation of GABA
Reaction: L-Glu -> CO2 + GABA
Location: cytosol
Enzyme or catalyst: GAD, glutamate decarboxylase activity (EC 4.1.1.15)
Where:
  L-Glu = L-glutamate(1-)
  GABA = gamma-aminobutyric acid zwitterion
  GAD = any of LOC100827187, LOC100831298, LOC100832185, LOC100832399
Leads to: step 2

Step 2. Formation of succinic semialdehyde
Reaction: GABA + PYR -> L-Ala + SUCCSA
Location: mitochondrial matrix
Enzyme or catalyst: GABA-T [mitochondrion], 4-aminobutyrate:pyruvate transaminase activity (EC 2.6.1.96)
Where:
  PYR = pyruvate
  L-Ala = L-alanine zwitterion
  SUCCSA = 4-oxobutanoate
  GABA-T = any of LOC100839166, LOC100831754
Leads to: step 3

Step 3. Formation of succinate
Reaction: H2O + NAD+ [mitochondrial matrix] + SUCCSA [mitochondrial matrix] -> SUCCA [mitochondrial matrix] + NADH [mitochondrial matrix]
Enzyme or catalyst: LOC100839823 [mitochondrion], succinate-semialdehyde dehydrogenase (NAD+) activity (EC 1.2.1.24)
Where:
  SUCCA = succinate(2-)

Participating genes (7): LOC100827187, LOC100831298, LOC100831754, LOC100832185, LOC100832399, LOC100839166, LOC100839823

Name of the pathway: Glutamate degradation
Plant Reactome R-BDI-1119458; GO: GABA shunt (GO:0006540)

Part of: Amino acid catabolism